One subsystem of EMBL GEMs Lactobacillus mixtipabuli IWT30, a genome-scale metabolic model of Lactobacillus mixtipabuli IWT30: 6 reactions and 3 genes.
The model file names no subsystems; reactions are grouped by the subsystem or pathway that their identifiers have in BiGG, VMH, KEGG or MetaCyc, so a group may be only a fragment of its pathway.

reaction | equation | compartment | EC | gene rule | PMID
Mevalonate kinase  atp | ATP + R Mevalonate → ADP + H+ + R 5 Phosphomevalonate | cytosol | 2.7.1.36 | WP_089109455.1 | -
Phosphomevalonate kinase | ATP + R 5 Phosphomevalonate → ADP + R 5 Diphosphomevalonate | cytosol | 2.7.4.2 | WP_089109457.1 | -
Diphosphomevalonate decarboxylase | ATP + R 5 Diphosphomevalonate → ADP + CO2 + Isopentenyl diphosphate + Phosphate | cytosol | 4.1.1.33 | WP_089109456.1 | -
Mevalonate kinase  ctp | CTP + R Mevalonate → CDP + H+ + R 5 Phosphomevalonate | cytosol | 2.7.1.36 | WP_089109455.1 | -
Mevalonate kinase  gtp | GTP + R Mevalonate → GDP + H+ + R 5 Phosphomevalonate | cytosol | 2.7.1.36 | WP_089109455.1 | -
Mevalonate kinase  utp | UTP + R Mevalonate → H+ + UDP + R 5 Phosphomevalonate | cytosol | 2.7.1.36 | WP_089109455.1 | -

Subsystem: Sterol Biosynthesis